# Non-homologous end-joining - Corynebacterium humireducens
KEGG pathway chm03450
Organism: Corynebacterium humireducens (Prokaryotes > Bacteria > Actinomycetota > Corynebacterium)
The steps and any description are KEGG's general ones. This genome's genes are matched to them by orthology.
Class: Genetic Information Processing > Replication and repair

Nonhomologous end joining (NHEJ) eliminates DNA double-strand breaks (DSBs) by direct ligation. NHEJ involves binding of the KU heterodimer to double-stranded DNA ends, recruitment of DNA-PKcs (MRX complex in yeast), processing of ends, and recruitment of the DNA ligase IV (LIG4)-XRCC4 complex, which brings about ligation. A recent study shows that bacteria accomplish NHEJ using just two proteins (Ku and DNA ligase), whereas eukaryotes require many factors. NHEJ repairs DSBs at all stages of the cell cycle, bringing about the ligation of two DNA DSBs without the need for sequence homology, and so is error-prone.

## Genes
  B842_04705: DNA end-binding protein Ku [K10979]
  B842_04710: ATP-dependent DNA ligase [K01971; EC 6.5.1.1]
